Arginine and proline metabolism - Arthrobacter alpinus A3
KEGG pathway arw00330
Organism: Arthrobacter alpinus A3 (Prokaryotes > Bacteria > Actinomycetota > Arthrobacter)
Derived from the reference map by orthology, which does not show that the pathway is active here.
Class: Metabolism > Amino acid metabolism

Proline biosynthesis, glutamate => proline (module M00015, complete in this genome)
Step 1: L-Glutamate => L-Glutamyl 5-phosphate. ATP + L-Glutamate <=> ADP + L-Glutamyl 5-phosphate (R00239, EC 2.7.2.11). Catalysed by glutamate 5-kinase: MB46_08950.
Step 2: L-Glutamyl 5-phosphate => L-Glutamate 5-semialdehyde. L-Glutamate 5-semialdehyde + Orthophosphate + NADP+ <=> L-Glutamyl 5-phosphate + NADPH + H+ (R03313, EC 1.2.1.41). Catalysed by glutamate-5-semialdehyde dehydrogenase: MB46_08945.
Step 3: L-Glutamate 5-semialdehyde <=> (S)-1-Pyrroline-5-carboxylate. L-Glutamate 5-semialdehyde <=> (S)-1-Pyrroline-5-carboxylate + H2O (R03314). Non-enzymatic.
Step 4: (S)-1-Pyrroline-5-carboxylate <=> L-Proline. L-Proline + NADP+ <=> (S)-1-Pyrroline-5-carboxylate + NADPH + H+ (R01251, EC 1.5.1.2). Catalysed by pyrroline-5-carboxylate reductase: MB46_17465.

Proline degradation, proline => glutamate (module M00970, complete in this genome)
Step 1: L-Proline => (S)-1-Pyrroline-5-carboxylate. L-Proline + Quinone <=> (S)-1-Pyrroline-5-carboxylate + Hydroquinone (R01253, EC 1.5.5.2). Catalysed by proline dehydrogenase: MB46_17275; RHH-type transcriptional regulator, proline utilization regulon repressor / proline dehydrogenase / delta 1-pyrroline-5-carboxylate dehydrogenase: MB46_13920.
Step 2: (S)-1-Pyrroline-5-carboxylate <=> L-Glutamate 5-semialdehyde. L-Glutamate 5-semialdehyde <=> (S)-1-Pyrroline-5-carboxylate + H2O (R03314). Non-enzymatic.
Step 3: L-Glutamate 5-semialdehyde => L-Glutamate. L-Glutamate 5-semialdehyde + NADP+ + H2O <=> L-Glutamate + NADPH + H+ (R13148, EC 1.2.1.88). Catalysed by RHH-type transcriptional regulator, proline utilization regulon repressor / proline dehydrogenase / delta 1-pyrroline-5-carboxylate dehydrogenase: MB46_13920.

Further reactions
  N4-Acetylaminobutanal => 4-Acetamidobutanoate. N4-Acetylaminobutanal + NAD+ + H2O <=> 4-Acetamidobutanoate + NADH + H+ (R05050, EC 1.2.1.3). Catalysed by aldehyde dehydrogenase (NAD+): MB46_08840.
  (S)-1-Pyrroline-5-carboxylate <=> L-Proline. L-Proline + NAD+ <=> (S)-1-Pyrroline-5-carboxylate + NADH + H+ (R01248, EC 1.5.1.2). Catalysed by pyrroline-5-carboxylate reductase: MB46_17465.
  Putrescine => 4-Aminobutyraldehyde. Putrescine + Oxygen + H2O <=> 4-Aminobutyraldehyde + Ammonia + Hydrogen peroxide (R01151, EC 1.4.3.10). Catalysed by putrescine oxidase: MB46_15705.
  4-Aminobutyraldehyde => 4-Aminobutanoate. 4-Aminobutyraldehyde + NADP+ + H2O <=> 4-Aminobutanoate + NADPH + H+ (R01986, EC 1.2.1.3). Catalysed by aldehyde dehydrogenase (NAD+): MB46_08840.
  4-Aminobutyraldehyde => 4-Aminobutanoate. 4-Aminobutyraldehyde + NAD+ + H2O <=> 4-Aminobutanoate + NADH + H+ (R02549, EC 1.2.1.3). Catalysed by aldehyde dehydrogenase (NAD+): MB46_08840.
  L-Glutamate 5-semialdehyde => L-Glutamate. L-Glutamate 5-semialdehyde + NAD+ + H2O <=> L-Glutamate + NADH + H+ (R00245, EC 1.2.1.88). Catalysed by RHH-type transcriptional regulator, proline utilization regulon repressor / proline dehydrogenase / delta 1-pyrroline-5-carboxylate dehydrogenase: MB46_13920.
  (S)-1-Pyrroline-5-carboxylate => L-Glutamate. (S)-1-Pyrroline-5-carboxylate + NAD+ + 2 H2O <=> L-Glutamate + NADH + H+ (R00707, EC 1.2.1.88). Catalysed by RHH-type transcriptional regulator, proline utilization regulon repressor / proline dehydrogenase / delta 1-pyrroline-5-carboxylate dehydrogenase: MB46_13920.
  L-1-Pyrroline-3-hydroxy-5-carboxylate => Hydroxyproline. Hydroxyproline + NAD+ <=> L-1-Pyrroline-3-hydroxy-5-carboxylate + NADH + H+ (R03291, EC 1.5.1.2). Catalysed by pyrroline-5-carboxylate reductase: MB46_17465.
  L-1-Pyrroline-3-hydroxy-5-carboxylate => Hydroxyproline. Hydroxyproline + NADP+ <=> L-1-Pyrroline-3-hydroxy-5-carboxylate + NADPH + H+ (R03293, EC 1.5.1.2). Catalysed by pyrroline-5-carboxylate reductase: MB46_17465.
  L-4-Hydroxyglutamate semialdehyde => L-erythro-4-Hydroxyglutamate. L-erythro-4-Hydroxyglutamate + NADH + H+ <=> L-4-Hydroxyglutamate semialdehyde + NAD+ + H2O (R05051, EC 1.2.1.88). Catalysed by RHH-type transcriptional regulator, proline utilization regulon repressor / proline dehydrogenase / delta 1-pyrroline-5-carboxylate dehydrogenase: MB46_13920.
  L-erythro-4-Hydroxyglutamate => (4R)-4-Hydroxy-2-oxoglutarate. L-erythro-4-Hydroxyglutamate + 2-Oxoglutarate <=> (4R)-4-Hydroxy-2-oxoglutarate + L-Glutamate (R05052, EC 2.6.1.1). Catalysed by aspartate aminotransferase: MB46_13540.
  L-1-Pyrroline-3-hydroxy-5-carboxylate => L-erythro-4-Hydroxyglutamate. L-1-Pyrroline-3-hydroxy-5-carboxylate + NAD+ + 2 H2O <=> L-erythro-4-Hydroxyglutamate + NADH + H+ (R04444, EC 1.2.1.88). Catalysed by RHH-type transcriptional regulator, proline utilization regulon repressor / proline dehydrogenase / delta 1-pyrroline-5-carboxylate dehydrogenase: MB46_13920.
  L-1-Pyrroline-3-hydroxy-5-carboxylate => L-erythro-4-Hydroxyglutamate. L-1-Pyrroline-3-hydroxy-5-carboxylate + NADP+ + 2 H2O <=> L-erythro-4-Hydroxyglutamate + NADPH + H+ (R04445, EC 1.2.1.88). Catalysed by RHH-type transcriptional regulator, proline utilization regulon repressor / proline dehydrogenase / delta 1-pyrroline-5-carboxylate dehydrogenase: MB46_13920.
  L-Proline <=> D-Proline (R01255, EC 5.1.1.4). Catalysed by proline racemase: MB46_15675.
  Peptide => L-Proline. Peptide + H2O <=> L-Proline + Peptide (R00135, EC 3.4.11.5). Catalysed by proline iminopeptidase: MB46_04090.

Other genes on the map
  MB46_01160: agmatinase [K25365; EC 3.5.3.7, 3.5.3.10]

Modules complete in this genome
  Proline biosynthesis, glutamate => proline (M00015)
  Proline degradation, proline => glutamate (M00970)
